Organism: Saccharum spontaneum
Source: MapMan bin assignment (PLAZA 5.0)

Polypeptide (8):
Sspon.01G0011570-1A, Sspon.01G0011570-2C, Sspon.02G0037310-1B, Sspon.02G0037310-2C, Sspon.06G0021120-1B, Sspon.06G0021120-2C, Sspon.08G0001780-1A, Sspon.08G0001780-2C

CEP-receptor kinase (7):
Sspon.02G0045800-1B Sspon.02G0045800-2C Sspon.02G0045800-3D Sspon.03G0039520-1C Sspon.05G0028560-1B Sspon.05G0028560-1T Sspon.05G0028560-3D

MapMan bin: Nutrient uptake > nitrogen assimilation > systemic nitrogen signalling
Identifier: 25.1.1
Parent bin: Nutrient uptake > nitrogen assimilation
Child terms with annotated genes: Nutrient uptake > nitrogen assimilation > systemic nitrogen signalling > signalling polypeptide (CEP) (8); Nutrient uptake > nitrogen assimilation > systemic nitrogen signalling > CEP-receptor kinase (CEPR) (7)
